Pathway: Ribosome - Chitinibacter mangrovi
KEGG pathway cmav03010
Organism: Chitinibacter mangrovi (Prokaryotes > Bacteria > Betaproteobacteria > Chitinibacter)
The steps and any description are KEGG's general ones. This genome's genes are matched to them by orthology.
Only part of this genome's gene assignments is listed here.
Class: Genetic Information Processing > Translation

## Genes
rplJ (ABHF33_05740): large subunit ribosomal protein L10 [K02864]
rplK (ABHF33_05750): large subunit ribosomal protein L11 [K02867]
rplM (ABHF33_12285): 50S ribosomal protein L13 [K02871]
rplN (ABHF33_05645): large subunit ribosomal protein L14 [K02874]
rplO (ABHF33_05600): large subunit ribosomal protein L15 [K02876]
rplP (ABHF33_05660): large subunit ribosomal protein L16 [K02878]
rplR (ABHF33_05615): large subunit ribosomal protein L18 [K02881]
rplT (ABHF33_03995): large subunit ribosomal protein L20 [K02887]
rplU (ABHF33_05480): large subunit ribosomal protein L21 [K02888]
rplV (ABHF33_05670): large subunit ribosomal protein L22 [K02890]
rplW (ABHF33_05685): large subunit ribosomal protein L23 [K02892]
rplX (ABHF33_05640): large subunit ribosomal protein L24 [K02895]
ABHF33_06890: 50S ribosomal protein L25/general stress protein Ctc [K02897]
rpmA (ABHF33_05475): large subunit ribosomal protein L27 [K02899]
rpmB (ABHF33_11435): large subunit ribosomal protein L28 [K02902]
rpmC (ABHF33_05655): large subunit ribosomal protein L29 [K02904]
rplC (ABHF33_05695): large subunit ribosomal protein L3 [K02906]
rpmD (ABHF33_05605): large subunit ribosomal protein L30 [K02907]
rpmE (ABHF33_04180): large subunit ribosomal protein L31 [K02909]
rpmG (ABHF33_11430): large subunit ribosomal protein L33 [K02913]
rpmH (ABHF33_10180): large subunit ribosomal protein L34 [K02914]
rpmI (ABHF33_04000): large subunit ribosomal protein L35 [K02916]
rpmJ (ABHF33_05590): large subunit ribosomal protein L36 [K02919]
rplE (ABHF33_05635): large subunit ribosomal protein L5 [K02931]
rplL (ABHF33_05735): large subunit ribosomal protein L7/L12 [K02935]
rplI (ABHF33_16345): large subunit ribosomal protein L9 [K02939]
rpsA (ABHF33_16780): small subunit ribosomal protein S1 [K02945]
rpsK (ABHF33_05580): small subunit ribosomal protein S11 [K02948]
rpsL (ABHF33_05720): small subunit ribosomal protein S12 [K02950]
rpsM (ABHF33_05585): small subunit ribosomal protein S13 [K02952]
rpsN (ABHF33_05630): small subunit ribosomal protein S14 [K02954]
rpsP (ABHF33_05505): small subunit ribosomal protein S16 [K02959]
rpsQ (ABHF33_05650): small subunit ribosomal protein S17 [K02961]
rpsR (ABHF33_16350): small subunit ribosomal protein S18 [K02963]
rpsS (ABHF33_05675): small subunit ribosomal protein S19 [K02965]
rpsB (ABHF33_00695): small subunit ribosomal protein S2 [K02967]
rpsU (ABHF33_13190): small subunit ribosomal protein S21 [K02970]
rpsC (ABHF33_05665): small subunit ribosomal protein S3 [K02982]
rpsD (ABHF33_05575): small subunit ribosomal protein S4 [K02986]
rpsE (ABHF33_05610): small subunit ribosomal protein S5 [K02988]
rpsF (ABHF33_16360): small subunit ribosomal protein S6 [K02990]
rpsG (ABHF33_05715): small subunit ribosomal protein S7 [K02992]
rpsH (ABHF33_05625): small subunit ribosomal protein S8 [K02994]
rpsI (ABHF33_12290): small subunit ribosomal protein S9 [K02996]
